L-methionine biosynthesis via de novo pathway in Rhodoblastus sphagnicola

Class: Amino-acid biosynthesis. Proteins placed by automatic annotation (unreviewed entries).

Sub-pathway: L-homocysteine from O-succinyl-L-homoserine
Step 1 of 1. Genes: metZ (CCR94_23735, A0A2S6MUJ8)
  O-succinyl-L-homoserine + hydrogen sulfide = L-homocysteine + succinate [RHEA:27826]

Sub-pathway: L-homoserine from L-aspartate
Step 1 of 3: aspartate kinase (EC 2.7.2.4). Genes: CCR94_07580 (A0A2S6NBF5)
  L-aspartate + ATP = 4-phospho-L-aspartate + ADP [RHEA:23776]
Step 2 of 3: aspartate-semialdehyde dehydrogenase (EC 1.2.1.11). Genes: asd (CCR94_01685, A0A2S6NFS8)
  L-aspartate 4-semialdehyde + phosphate + NADP(+) = 4-phospho-L-aspartate + NADPH + H(+) [RHEA:24284]

Sub-pathway: L-methionine from L-homocysteine (MetH route)
Step 1 of 1: methionine synthase (EC 2.1.1.13). Genes: CCR94_22860 (A0A2S6MVS4)
  (6S)-5-methyl-5,6,7,8-tetrahydrofolate + L-homocysteine = (6S)-5,6,7,8-tetrahydrofolate + L-methionine [RHEA:11172]

Sub-pathway: O-acetyl-L-homoserine from L-homoserine
Step 1 of 1: homoserine O-acetyltransferase (EC 2.3.1.31). Genes: metXA (CCR94_09045, A0A2S6NA72)
  L-homoserine + acetyl-CoA = O-acetyl-L-homoserine + CoA [RHEA:13701]

Not placed at a step:
Other members. Genes: CCR94_05645 (A0A2S6NCY7)
